KBase model GCF_000963865.1: genome-scale metabolic model of Flagellimonas lutaonensis

The model has 986 reactions, 957 metabolites and 595 genes. Metabolites by compartment: cytosol 904, extracellular space 53.
The model file names no subsystems; reactions are grouped by the subsystem or pathway that their identifiers have in BiGG, VMH, KEGG or MetaCyc, so a group may be only a fragment of its pathway.

Subsystems (reactions, genes):
- Reactions with no subsystem: 198, 167
- Exchange and demand reactions: 56, 0
- Glycerophospholipid metabolism: 50, 10
- Purine metabolism: 46, 33
- Pyrimidine metabolism: 42, 36
- Transport: 37, 22
- Fatty acid biosynthesis: 29, 16
- Porphyrin and chlorophyll metabolism: 22, 12
- Glycolysis / Gluconeogenesis: 21, 24
- Valine, leucine and isoleucine degradation: 20, 12
- Phenylalanine, tyrosine and tryptophan biosynthesis: 19, 19
- Arginine and proline metabolism: 18, 15
- Glycine, serine and threonine metabolism: 18, 23
- Lipopolysaccharide biosynthesis: 18, 11
- Fatty acid elongation: 17, 4
- Folate biosynthesis: 16, 13
- Ubiquinone and other terpenoid-quinone biosynthesis: 15, 12
- Histidine metabolism: 15, 14
- Pentose phosphate pathway: 14, 16
- Cysteine and methionine metabolism: 11, 13
- Citrate cycle (TCA cycle): 11, 10
- Pantothenate and CoA biosynthesis: 11, 8
- Alanine, aspartate and glutamate metabolism: 11, 17
- Starch and sucrose metabolism: 10, 9
- Terpenoid backbone biosynthesis: 10, 5
- Lipopolysaccharide Biosynthesis / Recycling: 10, 0
- Pentose and glucuronate interconversions: 9, 8
- Riboflavin metabolism: 9, 5
- Nicotinate and nicotinamide metabolism: 9, 11
- Amino sugar and nucleotide sugar metabolism: 9, 11
- Vitamin B6 metabolism: 8, 9
- Lysine biosynthesis: 8, 5
- Oxidative Phosphorylation: 8, 7
- One carbon pool by folate: 8, 5
- Tryptophan metabolism: 8, 5
- Transport, Inner Membrane: 8, 7
- Glyoxylate and dicarboxylate metabolism: 8, 6
- Valine, leucine and isoleucine biosynthesis: 7, 5
- Streptomycin biosynthesis: 6, 13
- Peptidoglycan biosynthesis: 5, 3
- Pyruvate metabolism: 5, 5
- Propanoate metabolism: 5, 3
- Cofactor and Prosthetic Group Biosynthesis: 4, 5
- Inorganic Ion Transport and Metabolism: 4, 3
- Nitrogen metabolism: 4, 2
- Fructose and mannose metabolism: 4, 4
- Phenylalanine metabolism: 4, 6
- Galactose metabolism: 4, 6
- beta-Alanine metabolism: 4, 4
- Thiamine metabolism: 4, 2
- Carotenoid biosynthesis: 3, 1
- Methane metabolism: 3, 4
- Fatty Acid Degradation: 3, 4
- Lysine degradation: 3, 4
- D-Glutamine and D-glutamate metabolism: 3, 3
- Biotin metabolism: 3, 3
- Glycerolipid metabolism: 3, 3
- Benzoate degradation: 2, 3
- glycerol-3-phosphate to cytochrome bo oxidase electron transfer: 2, 1
- Taurine and hypotaurine metabolism: 2, 2
- Transport, Outer Membrane Porin: 2, 3
- Carbon fixation in photosynthetic organisms: 2, 3
- Sulfur metabolism: 2, 1
- superpathway of chorismate metabolism: 2, 2
- Citric Acid Cycle: 2, 2
- Glutathione metabolism: 2, 2
- adenosylcobalamin biosynthesis II (aerobic): 2, 1
- D-Alanine metabolism: 2, 1
- aerobic respiration I (cytochrome c): 2, 3
- Synthesis and degradation of ketone bodies: 2, 3
- Transport, extracellular: 2, 1
- long-chain fatty acid activation: 2, 2
- Lipid A-core biosynthesis (E. coli K-12): 2, 0
- Biosynthesis of siderophore group nonribosomal peptides: 1, 1
- Cysteine Metabolism: 1, 2
- superpathway of (Kdo)2-lipid A biosynthesis: 1, 1
- (aminomethyl)phosphonate degradation: 1, 1
- Methionine Metabolism: 1, 2
- Transport, Vacuolar: 1, 0
- Purine and Pyrimidine Biosynthesis: 1, 1
- Cyanoamino acid metabolism: 1, 1
- glycerol degradation I: 1, 1
- catechol degradation to beta-ketoadipate: 1, 1
- Transport, periplasmatic: 1, 1
- superoxide radicals degradation: 1, 3
- rubber biosynthesis: 1, 1
- heterolactic fermentation: 1, 1
- ATP biosynthesis: 1, 5
- Butanoate metabolism: 1, 2
- Tyrosine metabolism: 1, 1
- Valine, leucine, and isoleucine metabolism: 1, 1
- Carbon fixation pathways in prokaryotes: 1, 2
- superpathway of cytosolic glycolysis (plants), pyruvate dehydrogenase and TCA cycle: 1, 3
- Channel-type facilitator: 1, 2
- trehalose biosynthesis I: 1, 1
- Nucleotide Metabolism: 1, 1
- Aminobenzoate degradation: 1, 1
- superpathway of histidine, purine, and pyrimidine biosynthesis: 1, 1
- sedoheptulose bisphosphate bypass: 1, 2
- pentose phosphate pathway (oxidative branch) I: 1, 1
- Fatty acid activation: 1, 2
- Alternate Carbon Metabolism: 1, 0
- Teichoic acid biosynthesis: 1, 0
- trehalose degradation III: 1, 0
- Toluene degradation: 1, 0
- L-lysine biosynthesis I: 1, 0
- Fatty acid synthesis: 1, 0
- Threonine and Lysine Metabolism: 1, 0
- Lipids: 1, 0

Biomass reaction GramNegativeBiomass auto biomass: 35.5403 H2O + 40.1102 ATP + 0.00309647 NAD + 0.00309647 NADP + 0.00309647 CoA + 0.00309647 FAD + 0.00309647 Pyridoxal phosphate + 0.00309647 S-Adenosyl-L-methionine + 0.219088 L-Glutamate + 0.00309647 Heme + 0.00309647 Mn2+ + 0.50987 Glycine + 0.00309647 Zn2+ + 0.427934 L-Alanine + 0.135407 GTP + 0.285438 L-Lysine + 0.200831 L-Aspartate + 0.00309647 GSH + 0.00309647 Sulfate + 0.246697 L-Arginine + 0.0841036 CTP + 0.219088 L-Glutamine + 0.179456 L-Serine + 0.00309647 TPP + 0.00309647 Cu2+ + 0.127801 L-Methionine + 0.0908319 UTP + 0.00309647 Ca2+ + 0.0472019 L-Tryptophan + 0.154519 L-Phenylalanine + 0.120677 L-Tyrosine + 0.0761465 L-Cysteine + 0.00309647 Tetrahydrofolate + 0.00309647 Cl- + 0.375389 L-Leucine + 0.0176236 dATP + 0.00309647 Putrescine + 0.0792636 L-Histidine + 0.184355 L-Proline + 0.200831 L-Asparagine + 0.00309647 Co2+ + 0.352233 L-Valine + 0.211073 L-Threonine + 0.00309647 Calomide + 0.00309647 10-Formyltetrahydrofolate + 0.00309647 K+ + 0.00309647 Riboflavin + 0.0144193 dGTP + 0.00309647 Mg + 0.00309647 Spermidine + 0.241799 L-Isoleucine + 0.00309647 5-Methyltetrahydrofolate + 0.0144193 dCTP + 0.0176236 TTP + 0.00309647 Siroheme + 0.0250106 Bactoprenyl diphosphate + 0.00309647 Fe2+ + 0.00309647 fe3 + 0.00309647 ACP + 0.00309647 2-Demethylmenaquinone 8 + 0.0250106 core oligosaccharide lipid A + 0.00309647 Menaquinone 8 + 0.010648 phosphatidylethanolamine dioctadecanoyl + 0.010648 Phosphatidylglycerol dioctadecanoyl + 0.00309647 Ubiquinone-8 + 0.0250106 Peptidoglycan polymer (n subunits) + 0.010648 Diisoheptadecanoylphosphatidylethanolamine + 0.010648 Dianteisoheptadecanoylphosphatidylethanolamine + 0.010648 Diisoheptadecanoylphosphatidylglycerol + 0.010648 Dianteisoheptadecanoylphosphatidylglycerol + 0.010648 Stearoylcardiolipin (B. subtilis) + 0.010648 Isoheptadecanoylcardiolipin (B. subtilis) + 0.010648 Anteisoheptadecanoylcardiolipin (B. subtilis) + Protein biosynthesis + DNA replication + RNA transcription => 40 ADP + 39.9969 Phosphate + 0.484604 PPi + 40 H+ + 0.00309647 Dimethylbenzimidazole + 0.00309647 Cobinamide + Biomass + 0.00309647 apo-ACP + 0.0250106 Peptidoglycan polymer (n-1 subunits)